Organism: Segatella salivae DSM 15606. Proteins placed by automatic annotation (unreviewed entries).

Sub-pathway: dUMP from dCTP (dUTP route)
Step 2 of 2: dUTP diphosphatase (EC 3.6.1.23). Genes: dut (HMPREF9420_1455, E6MPN7)
  dUTP + H2O = dUMP + diphosphate + H(+) [RHEA:10248]

Pathway: dUMP biosynthesis (pyrimidine metabolism) in Segatella salivae DSM 15606.
